choline biosynthesis I

Organism: Cajanus Cajan
Source: PigeonpeaCyc enzyme list, placed on PMN pathways by enzyme name (computationally predicted pathway/genome database)

Reaction steps:
1. H+ + L-serine => ethanolamine + CO2 (EC 4.1.1; RXN-5641)
   no enzyme is linked to this step in the database
2. ethanolamine + ATP => H+ + O-phosphoethanolamine + ADP (EC 2.7.1.82; ETHANOLAMINE-KINASE-RXN)
   enzyme: ethanolamine kinase, encoded by CAJAN_44252.1, CAJAN_38550.1, CAJAN_14067.1, CAJAN_14943.1, CAJAN_16076.1
3. S-adenosyl-L-methionine + O-phosphoethanolamine => H+ + S-adenosyl-L-homocysteine + N-methylethanolamine phosphate (EC 2.1.1.103; 2.1.1.103-RXN)
   enzyme: phosphoethanolamine N-methyltransferase, encoded by CAJAN_40593.1, CAJAN_38764.1, CAJAN_11404.1, CAJAN_05105.1, CAJAN_38161.1, CAJAN_14873.1, CAJAN_23106.1, CAJAN_22743.1
4. S-adenosyl-L-methionine + N-methylethanolamine phosphate => H+ + N-dimethylethanolamine phosphate + S-adenosyl-L-homocysteine (EC 2.1.1.103; RXN-5642)
   no enzyme is linked to this step in the database
5. S-adenosyl-L-methionine + N-dimethylethanolamine phosphate => H+ + phosphocholine + S-adenosyl-L-homocysteine (EC 2.1.1.103; RXN-5643)
   no enzyme is linked to this step in the database
6. phosphocholine + H2O => choline + phosphate (EC 3.1.3.75; RXN-5647; location: periplasm (sensu Gram-negative Bacteria))
   enzyme: phosphocholine phosphatase, encoded by CAJAN_00457.1, CAJAN_00458.1, CAJAN_00459.1

Genes (16): CAJAN_44252.1, CAJAN_38550.1, CAJAN_14067.1, CAJAN_14943.1, CAJAN_16076.1, CAJAN_40593.1, CAJAN_38764.1, CAJAN_11404.1, CAJAN_05105.1, CAJAN_38161.1, CAJAN_14873.1, CAJAN_23106.1, CAJAN_22743.1, CAJAN_00457.1, CAJAN_00458.1, CAJAN_00459.1

Identifier: PWY-3385
Pathway class: Choline Biosynthesis
Part of: superpathway of choline biosynthesis
Linked pathways: phosphocholine -> choline biosynthesis III; choline -> glycine betaine biosynthesis III (plants)
Evidence in the reference record: computational
References: PMID 7748903

Summary (from the reference record of this pathway):
General information: Choline is a fundamental metabolite in plants because of its contribution to the synthesis of the membrane phospholipid phosphatidylcholine, which accounts for 40 to 60% of lipids in non-plastid plant membranes [PMID 12215503]. Choline is also a precursor for the formation of glycine betaine (glycine betaine biosynthesis III (plants)) in certain plants such as spinach, where this osmoprotectant is accumulated and confers also tolerance to salinity, drought, and other environmental stresses. In addition choline has been recognized as an essential nutrient for humans [PMID 11481443]. The choline biosynthetic pathway enables plants to decouple choline synthesis from lipid metabolism (Kennedy pathway - diacylglycerol and triacylglycerol biosynthesis) and provides them with the metabolic flexibility to adapt to environmental conditions where large and variable amounts of choline are beneficial for survival [PMID 11461929]. Pathway information: The first step in choline biosynthesis is the direct decarboxylation of serine to ethanolamine [PMID 11461929], which is catalyzed by a serine decarboxylase unique to plants [PMID 14634155]. Ethanolamine is widely recognized as the entrance compound to choline biosynthesis. The synthesis of choline from ethanolamine may take place at three parallel pathways, where three consecutive N-methylation steps are carried out either on free bases, phospho-bases, or phosphatidyl-bases [PMID 11481443]. Although choline biosynthesis accommodates different pathways in plants, most of them share the enzymatic step forming phosphoethanolamine. The N-methylation, catalyzed by the phosphoethanolamine N-methyltransferase (PEAMT), is considered to be the committing step exerting a major control over flux throughout the pathway. It has been demonstrated that the PEAMT of spinach catalyzes all three N-methylations necessary to yield phosphocholine. The confirmed intermediates of this pathway have been determined as monomethyl- and dimethylphosphoethanolamine [PMID 10799484]. However, Weretilnyk and coworkers [PMID 12228655] argued that the N-methylation of those three steps may be exercised by two different enzymes as they found a different behavior of the enzyme(s) in response to different light settings. The pathway displayed (methylation pathway) represents the main biosynthetic route as found in the chenopods family. The N-methylation may also occur species-specific on the free-base level or the phosphatidyl-base level as shown for soybean, castor bean and barley. Consequently, it has been assumed that the reactions embedded in the nucleotide and methylation pathways may be two characteristics of one overall phosphoaminoalcohol pathway for the formation of phosphatidylcholine in plants. The further metabolic fate of phosphocholine is also species-specific. Phosphocholine can either be directly dephosphorylated to release choline as observed in spinach [PMID 12232019] or incorporated into phosphatidylcholine with the subsequent release of choline, as in tobacco [PMID 10806254]. It has also been suggested that the hydrolization of sinapine yielding sinapic acid and cholin (sinapate ester biosynthesis) may contribute to the content of free choline in plants. The biosynthesis of choline appears to be regulated by a feedback response of phosphocholine inhibiting its own synthesis by decreasing N-methyltransferase (PEAMT) activities involved in the pathway [PMID 10799484]. Pre-growth of carrot and soybean suspension cells as well as Lemna paucicostata in choline enriched culture medium caused a significant decrease of methylated derivatives of phosphoethanolamine. In contrast, the activity of PEAMT was considerably increased when plants were exposed to salt stress [PMID 10799484] [PMID 12232019], which is consistent with the high demand for choline as osmoprotectant precursor in such plants.
